Organism: Digitaria exilis
Source: MapMan bin assignment (PLAZA 5.0)

Genes assigned to this bin (6):
Dexi9B01G0044980, Dexi9A01G0045720, Dexi3A01G0021100, Dexi3B01G0021670, Dexi9B01G0035110, Dexi9A01G0036430

MapMan bin: Nucleotide metabolism > pyrimidines > catabolism > alanine aminotransferase (PYD4)
Identifier: 6.2.4.6
Parent bin: Nucleotide metabolism > pyrimidines > catabolism
